# Inflammatory mediator regulation of TRP channels - Ursus arctos (brown bear)
KEGG pathway uah04750
Organism: Ursus arctos (brown bear) (Eukaryotes > Animals > Mammals > Carnivora)
The steps and any description are KEGG's general ones. This genome's genes are matched to them by orthology.
Class: Organismal Systems > Sensory system

## Interactions and regulation (reference wiring, genes placed by orthology)
  Key: -> activation, -| inhibition, => induced expression, =| repressed expression, --- binding, -+- dissociation, ..> indirect effect, -/- lost interaction, ... state change.
  Prostaglandin E2 -> PTGER2/PTGER4
  PTGER2/PTGER4 -> GNAS/113258223 [GNAS]
  GNAS/113258223 [GNAS] -> ADCY1 group (ADCY1, ADCY2, ADCY3, ADCY4, ADCY5, ADCY6, ADCY7, ADCY8, ADCY9)
  ADCY1 group -> 3',5'-Cyclic AMP
  3',5'-Cyclic AMP -> PRKACA/PRKACB
  PRKACA/PRKACB -> TRPV1 (phosphorylation)
  PRKACA/PRKACB -> TRPV4 (indirect effect)
  PRKACA/PRKACB -| TRPM8 (indirect effect)
  Serotonin -> HTR2C/HTR2B/HTR2A
  HTR2C/HTR2B/HTR2A -> GNAQ
  GNAQ -> PLA2G4F group (PLA2G4F, PLA2G4D, PLA2G4E, PLA2G4B, PLA2G4A, PLA2G6); PLCB2 group (PLCB2, PLCB3, PLCB1, PLCB4)
  PLA2G4F group -> Arachidonate
  PLCB2 group -> D-myo-Inositol 1,4,5-trisphosphate; Diacylglycerol
  D-myo-Inositol 1,4,5-trisphosphate -> ITPR1/ITPR2/ITPR3
  Diacylglycerol -> PRKCE
  PRKCE -> PPP1CB/PPP1CA/PPP1CC; TRPV1
  PRKCE -> TRPA1 (phosphorylation)
  PPP1CB/PPP1CA/PPP1CC -| TRPM8 (dephosphorylation)
  KNG1 -> BDKRB1/BDKRB2
  BDKRB1/BDKRB2 -> GNAQ
  PLA2G4F group -> Arachidonate/(5Z,7E,9E,14Z,17Z)-Icosapentaenoate; Lysophospholipid
  Arachidonate/(5Z,7E,9E,14Z,17Z)-Icosapentaenoate -| TRPM8
  Lysophospholipid -> TRPM8
  5,6-EET/8,9-EET -> TRPV4
  F2RL1 -> GNAQ
  Diacylglycerol -> PRKCA group (PRKCA, PRKCB, PRKCG, PRKCD, PRKCE, PRKCH, PRKCQ)
  PRKCA group -> TRPV4 (phosphorylation)
  Histamine -> HRH1
  HRH1 -> GNAQ
  ATP -> P2RY2
  P2RY2 -> GNAQ
  Calcium cation -> PRKCE; TRPA1
  12(S)-HPETE -> TRPV1
  H+ -> TRPV1; ASIC1 group (ASIC1, ASIC2, ASIC3, ASIC4, ASIC5)
  Calcium cation -> TRPV1; CALML4 group (CALML4, CALM3, PVALEF, CALM2, CALM1, CALML6, 113241090 [CALM], 113241128 [CALM], 113256068 [CALM])
  CALML4 group -> CAMK2D group (CAMK2D, CAMK2B, CAMK2G, CAMK2A)
  CAMK2D group -> TRPV1 (phosphorylation)
  Capsaicin -> TRPV1
  12(S)-HPETE/15(S)-HPETE/5(S)-HETE -> TRPV1
  Phorbol -> TRPV4
  IL1B -> IL1R1/IL1RAP
  IL1R1/IL1RAP -> MAP2K3/MAP2K6 (indirect effect)
  MAP2K3/MAP2K6 -> MAPK11 group (MAPK11, MAPK12, MAPK14, MAPK13, MAPK8, MAPK9, MAPK10)
  MAPK11 group -> TRPV1 (indirect effect)
  Resiniferatoxin -> TRPV1
  N-Arachidonyldopamine -> TRPV1
  Anandamide -> TRPV1
  Ethanol -> TRPV1
  IGF1 -> TRPV2
  (-)-Menthol -> TRPM8
  Icilin -> TRPM8
  1,8-Cineole -> TRPM8
  Cinnamaldehyde -> TRPA1
  Allyl isothiocyanate -> TRPA1
  Allicin -> TRPA1
  NGF -> NTRK1
  NTRK1 -> PLCG1/PLCG2; PIK3CB group (PIK3CB, PIK3CA, PIK3CD, PIK3R3, PIK3R1, PIK3R2)
  PIK3CB group -> PRKCD
  PRKCD -> SRC
  SRC -> TRPV1 (phosphorylation)
  TRPV1 -> TRPV1 (indirect effect)
  PLCG1/PLCG2 -> Diacylglycerol; D-myo-Inositol 1,4,5-trisphosphate
  PRKCE -> TRPV1 (phosphorylation)
  (+)-Camphor/(-)-Camphor -> TRPV3
  2-Aminoethyl diphenylborinate -> TRPV3
  Icilin -> TRPA1

## Genes
  ALOX12 (113271099): polyunsaturated fatty acid lipoxygenase ALOX12 [K00458; EC 1.13.11.31]
  PIK3CB (113253989): phosphatidylinositol 4,5-bisphosphate 3-kinase catalytic subunit beta isoform isoform X1 [K00922; EC 2.7.1.153]
  PIK3CA (113254799): phosphatidylinositol 4,5-bisphosphate 3-kinase catalytic subunit alpha isoform [K00922; EC 2.7.1.153]
  PIK3CD (113270537): phosphatidylinositol 4,5-bisphosphate 3-kinase catalytic subunit delta isoform isoform X1 [K00922; EC 2.7.1.153]
  PLCG1 (113258609): 1-phosphatidylinositol 4,5-bisphosphate phosphodiesterase gamma-1 isoform X1 [K01116; EC 3.1.4.11]
  CALML4 (113240902): calmodulin-like protein 4 isoform X1 [K02183]
  113241090: calmodulin-like [K02183]
  113241128: calmodulin-like protein 3 [K02183]
  CALM3 (113243394): calmodulin-3 [K02183]
  PVALEF (113244529): parvalbumin-like EF-hand-containing protein isoform X1 [K02183]
  CALM2 (113245972): calmodulin-2 [K02183]
  113256068: calmodulin-like [K02183]
  CALM1 (113267365): calmodulin-1 isoform X2 [K02183]
  CALML6 (113270682): calmodulin-like protein 6 [K02183]
  NGF (113244387): beta-nerve growth factor [K02582]
  PIK3R3 (113254730): phosphatidylinositol 3-kinase regulatory subunit gamma isoform X2 [K02649]
  PIK3R1 (113255266): phosphatidylinositol 3-kinase regulatory subunit alpha isoform X1 [K02649]
  PIK3R2 (113256705): phosphatidylinositol 3-kinase regulatory subunit beta [K02649]
  PRKCA (113265250): protein kinase C alpha type isoform X2 [K02677; EC 2.7.11.13]
  NTRK1 (113245211): high affinity nerve growth factor receptor isoform X2 [K03176; EC 2.7.10.1]
  KNG1 (113253918): kininogen-1 isoform X1 [K03898]
  BDKRB1 (113267298): B1 bradykinin receptor [K03915]
  BDKRB2 (113267297): B2 bradykinin receptor [K03916]
  HRH1 (113257174): histamine H1 receptor [K04149]
  HTR2C (113241249): 5-hydroxytryptamine receptor 2C [K04157]
  HTR2B (113250359): 5-hydroxytryptamine receptor 2B isoform X1 [K04157]
  HTR2A (113251337): 5-hydroxytryptamine receptor 2A [K04157]
  F2RL1 (113255187): proteinase-activated receptor 2 isoform X1 [K04234]
  PTGER2 (113242376): prostaglandin E2 receptor EP2 subtype [K04259]
  PTGER4 (113260927): prostaglandin E2 receptor EP4 subtype [K04261]
  P2RY2 (113269285): P2Y purinoceptor 2 isoform X1 [K04269]
  PRKACA (113247197): cAMP-dependent protein kinase catalytic subunit alpha [K04345; EC 2.7.11.11]
  PRKACB (113254486): cAMP-dependent protein kinase catalytic subunit beta isoform X1 [K04345; EC 2.7.11.11]
  IL1R1 (113247336): interleukin-1 receptor type 1 isoform X1 [K04386]
  MAP2K3 (113271318): dual specificity mitogen-activated protein kinase kinase 3 [K04432; EC 2.7.12.2]
  MAP2K6 (113265227): dual specificity mitogen-activated protein kinase kinase 6 isoform X2 [K04433; EC 2.7.12.2]
  MAPK8 (113243106): mitogen-activated protein kinase 8 isoform X2 [K04440; EC 2.7.11.24]
  MAPK9 (113261548): mitogen-activated protein kinase 9 isoform X1 [K04440; EC 2.7.11.24]
  MAPK10 (113263180): mitogen-activated protein kinase 10 isoform X1 [K04440; EC 2.7.11.24]
  MAPK11 (113241613): mitogen-activated protein kinase 11 [K04441; EC 2.7.11.24]
  MAPK12 (113241615): mitogen-activated protein kinase 12 [K04441; EC 2.7.11.24]
  MAPK14 (113243852): mitogen-activated protein kinase 14 isoform X1 [K04441; EC 2.7.11.24]
  MAPK13 (113243854): mitogen-activated protein kinase 13 [K04441; EC 2.7.11.24]
  CAMK2D (113255589): calcium/calmodulin-dependent protein kinase type II subunit delta isoform X3 [K04515; EC 2.7.11.17]
  CAMK2B (113257849): LOW QUALITY PROTEIN: calcium/calmodulin-dependent protein kinase type II subunit beta [K04515; EC 2.7.11.17]
  CAMK2G (113259192): calcium/calmodulin-dependent protein kinase type II subunit gamma isoform X7 [K04515; EC 2.7.11.17]
  CAMK2A (113263946): calcium/calmodulin-dependent protein kinase type II subunit alpha isoform X3 [K04515; EC 2.7.11.17]
  IL1B (113242506): interleukin-1 beta [K04519]
  113258223: neuroendocrine secretory protein 55 [K04632]
  GNAS (113258768): LOW QUALITY PROTEIN: guanine nucleotide-binding protein G(s) subunit alpha isoforms XLas [K04632]
  GNAQ (113269831): guanine nucleotide-binding protein G(q) subunit alpha [K04634]
  IL1RAP (113253525): interleukin 1 receptor accessory protein [K04723]
  ASIC2 (113268979): acid-sensing ion channel 2 [K04828]
  ASIC1 (113257629): acid-sensing ion channel 1 [K04829]
  ASIC3 (113241476): acid-sensing ion channel 3 [K04830]
  ASIC4 (113250422): acid-sensing ion channel 4 [K04831]
  ASIC5 (113255446): acid-sensing ion channel 5 [K04832]
  ITPR1 (113257114): inositol 1,4,5-trisphosphate receptor type 1 [K04958]
  ITPR2 (113257782): inositol 1,4,5-trisphosphate receptor type 2 isoform X1 [K04959]
  ITPR3 (113243814): inositol 1,4,5-trisphosphate receptor type 3 isoform X1 [K04960]
  TRPV2 (113271253): transient receptor potential cation channel subfamily V member 2 [K04971]
  TRPV3 (113269152): transient receptor potential cation channel subfamily V member 3 [K04972]
  TRPV4 (113267094): transient receptor potential cation channel subfamily V member 4 [K04973]
  TRPM8 (113250322): transient receptor potential cation channel subfamily M member 8 [K04983]
  TRPA1 (113253058): transient receptor potential cation channel subfamily A member 1 [K04984]
  TRPV1 (113269153): transient receptor potential cation channel subfamily V member 1 [K05222]
  IGF1 (113256079): insulin-like growth factor I isoform X1 [K05459]
  SRC (113258578): proto-oncogene tyrosine-protein kinase Src [K05704; EC 2.7.10.2]
  PLCB2 (113242038): 1-phosphatidylinositol 4,5-bisphosphate phosphodiesterase beta-2 isoform X1 [K05858; EC 3.1.4.11]
  PLCB3 (113244175): 1-phosphatidylinositol 4,5-bisphosphate phosphodiesterase beta-3 [K05858; EC 3.1.4.11]
  PLCB1 (113258243): 1-phosphatidylinositol 4,5-bisphosphate phosphodiesterase beta-1 isoform X1 [K05858; EC 3.1.4.11]
  PLCB4 (113258346): 1-phosphatidylinositol 4,5-bisphosphate phosphodiesterase beta-4 [K05858; EC 3.1.4.11]
  PLCG2 (113252535): 1-phosphatidylinositol 4,5-bisphosphate phosphodiesterase gamma-2 isoform X1 [K05859; EC 3.1.4.11]
  PRKCD (113256975): protein kinase C delta type isoform X1 [K06068; EC 2.7.11.13]
  PPP1CB (113240761): serine/threonine-protein phosphatase PP1-beta catalytic subunit [K06269; EC 3.1.3.16]
  PPP1CA (113244033): serine/threonine-protein phosphatase PP1-alpha catalytic subunit [K06269; EC 3.1.3.16]
  PPP1CC (113266966): serine/threonine-protein phosphatase PP1-gamma catalytic subunit [K06269; EC 3.1.3.16]
  113243099: cytochrome P450 2C41-like [K07413; EC 1.14.14.1]
  113251748: cytochrome P450 2C21 isoform X3 [K07413; EC 1.14.14.1]
  125282749: cytochrome P450 2C41-like [K07413; EC 1.14.14.1]
  113254606: cytochrome P450 2J2 [K07418; EC 1.14.14.1, 1.14.14.73, 1.14.14.74, 1.14.14.75]
  113249623: cytochrome P450 4A6 isoform X1 [K07425; EC 1.14.14.80]
  125280889: cytochrome P450 4A6-like isoform X1 [K07425; EC 1.14.14.80]
  130543466: cytochrome P450 4A6-like [K07425; EC 1.14.14.80]
  130543468: cytochrome P450 4A6-like isoform X1 [K07425; EC 1.14.14.80]
  130543470: cytochrome P450 4A6-like [K07425; EC 1.14.14.80]
  ADCY1 (113257705): adenylate cyclase type 1 [K08041; EC 4.6.1.1]
  ADCY2 (113260807): adenylate cyclase type 2 [K08042; EC 4.6.1.1]
  ADCY3 (113270586): adenylate cyclase type 3 [K08043; EC 4.6.1.1]
  ADCY4 (113246056): adenylate cyclase type 4 isoform X1 [K08044; EC 4.6.1.1]
  ADCY5 (113252326): adenylate cyclase type 5 [K08045; EC 4.6.1.1]
  ADCY6 (113257671): adenylate cyclase type 6 isoform X1 [K08046; EC 4.6.1.1]
  ADCY7 (113252223): adenylate cyclase type 7 isoform X1 [K08047; EC 4.6.1.1]
  ADCY8 (113252717): adenylate cyclase type 8 [K08048; EC 4.6.1.1]
  ADCY9 (113270857): adenylate cyclase type 9 [K08049; EC 4.6.1.1]
  PLA2G4F (113241915): cytosolic phospholipase A2 zeta [K16342; EC 3.1.1.4]
  PLA2G4D (113241916): cytosolic phospholipase A2 delta [K16342; EC 3.1.1.4]
  PLA2G4E (113241996): cytosolic phospholipase A2 epsilon isoform X1 [K16342; EC 3.1.1.4]
  PLA2G4B (113241998): cytosolic phospholipase A2 beta isoform X1 [K16342; EC 3.1.1.4]
  PLA2G4A (113262763): cytosolic phospholipase A2 [K16342; EC 3.1.1.4]
  PLA2G6 (113241785): 85/88 kDa calcium-independent phospholipase A2 isoform X1 [K16343; EC 3.1.1.4]
  PRKCE (113246159): protein kinase C epsilon type [K18050; EC 2.7.11.13]
  PRKCH (113242412): protein kinase C eta type isoform X2 [K18051; EC 2.7.11.13]
  PRKCQ (113241147): protein kinase C theta type isoform X8 [K18052; EC 2.7.11.13]
  PRKCB (113267584): protein kinase C beta type isoform X1 [K19662; EC 2.7.11.13]
  PRKCG (113247385): protein kinase C gamma type [K19663; EC 2.7.11.13]
